Hydrogen sulfide biosynthesis in Rhizobium aethiopicum

Class: Sulfur metabolism. Proteins placed by automatic annotation (unreviewed entries).

Sub-pathway: sulfite from sulfate
Step 1 of 3: sulfate adenylyltransferase (EC 2.7.7.4). Genes: cysD (GGD53_005158, A0A7W6QCD5)
  sulfate + ATP + H(+) = adenosine 5'-phosphosulfate + diphosphate [RHEA:18133]
Step 1 of 3: sulfate adenylyltransferase (EC 2.7.7.4); adenylyl-sulfate kinase (EC 2.7.1.25). Genes: cysN (GGD53_005157, A0A7W6VRX3)
  sulfate + ATP + H(+) = adenosine 5'-phosphosulfate + diphosphate [RHEA:18133]
  adenosine 5'-phosphosulfate + ATP = 3'-phosphoadenylyl sulfate + ADP + H(+) [RHEA:24152]
